# FoxO signaling pathway - Petaurus breviceps papuanus (sugar glider)
KEGG pathway pbrv04068
Organism: Petaurus breviceps papuanus (sugar glider) (Eukaryotes > Animals > Mammals > other Metatheria)
Projected from a reference pathway through KEGG orthologs, so not all of it need apply to this organism.
Class: Environmental Information Processing > Signal transduction

The forkhead box O (FOXO) family of transcription factors regulates the expression of genes in cellular physiological events including apoptosis, cell-cycle control, glucose metabolism, oxidative stress resistance, and longevity. A central regulatory mechanism of FOXO proteins is phosphorylation by the serine-threonine kinase Akt/protein kinase B (Akt/PKB), downstream of phosphatidylinositol 3-kinase (PI3K), in response to insulin or several growth factors. Phosphorylation at three conserved residues results in the export of FOXO proteins from the nucleus to the cytoplasm, thereby decreasing expression of FOXO target genes. In contrast, the stress-activated c-Jun N-terminal kinase (JNK) and the energy sensing AMP-activated protein kinase (AMPK), upon oxidative and nutrient stress stimuli phosphorylate and activate FoxOs. Aside from PKB, JNK and AMPK, FOXOs are regulated by multiple players through several post-translational modifications, including phosphorylation, but also acetylation, methylation and ubiquitylation.

## Interactions and regulation (reference wiring, genes placed by orthology)
TGFB1/TGFB2/TGFB3 activates TGFBR1/TGFBR2.
TGFBR1/TGFBR2 activates SMAD3.
ADP activates STK11.
STK11 activates PRKAA1 group (PRKAA1, PRKAB1, PRKAB2, PRKAG3, PRKAG2, PRKAG1, 138164938 [PRKAA], 138165307 [PRKAA]) and FOXO1 group (FOXO1, FOXO3, FOXO4, FOXO6) by phosphorylation.
PRKAA1 group activates FOXO1 group by phosphorylation.
AMP activates STK11.
SMAD4 activates SMAD3.
MAPK8/MAPK9/MAPK10 activates FOXO1 group by phosphorylation.
STK4 activates FOXO1 group by phosphorylation.
NLK inhibits FOXO1 group by phosphorylation.
IGF1 activates IGF1R.
IGF1R activates IRS1/IRS2/IRS4.
IRS1/IRS2/IRS4 activates PIK3CB group (PIK3CB, PIK3CD, PIK3CA, PIK3R2, PIK3R1, 138165020 [PIK3R1_2_3], 138165383 [PIK3R1_2_3]).
PIK3CB group activates Phosphatidylinositol-3,4,5-trisphosphate.
Phosphatidylinositol-3,4,5-trisphosphate activates PDPK1.
PDPK1 activates CHUK/IKBKB, AKT3/AKT2/AKT1 and SGK1/SGK2/SGK3 by phosphorylation.
SGK1/SGK2/SGK3 inhibits FOXO1 group by phosphorylation.
AKT3/AKT2/AKT1 activates CHUK/IKBKB by phosphorylation.
AKT3/AKT2/AKT1 inhibits FOXO1 group by phosphorylation.
CHUK/IKBKB inhibits FOXO1 group by phosphorylation.
CHUK/IKBKB inhibits PTEN.
PTEN inhibits Phosphatidylinositol-3,4,5-trisphosphate by dephosphorylation.
INS activates INSR.
INSR activates IRS1/IRS2/IRS4.
SETD7 inhibits FOXO1 group by methylation.
L-Glutamate activates GRM1.
GRM1 binds HOMER3 group (HOMER3, HOMER1, HOMER2, 138154339 [HOMER]) and AGAP2.
HOMER3 group indirectly activates PIK3CB group.
AGAP2 indirectly activates PIK3CB group.
IL6 indirectly activates STAT3.
STAT3 activates FOXO1 group.
IL10 indirectly activates STAT3.
CSNK1E activates FOXO1 group by phosphorylation.
MAPK14 group (MAPK14, MAPK13, MAPK11, MAPK12) activates FOXO1 group by phosphorylation.
CDK2 inhibits FOXO1 group by phosphorylation.
PRMT1 activates FOXO1 group by methylation.
USP7 inhibits FOXO1 group.
FOXO1 group induces expression of CCNB1/CCNB2/CCNB3, CCND1/CCND2, CCNG2, 138160779 [CDKN2B], CDKN2D, CDKN1A, CDKN1B, RBL2, PLK1 group (PLK1, PLK2, PLK4, 138165046 [PLK3], 138165411 [PLK3]), GADD45B group (GADD45B, GADD45G, GADD45A, 138164875 [GADD45]), FASLG, BCL2L11, TNFSF10, BCL6, BNIP3, ATG12, GABARAPL2/GABARAPL1/GABARAP, CAT, SOD2, ATM, PCK1/PCK2, G6PC3/G6PC1/G6PC2, IL7R, KLF2, S1PR1/S1PR4, RAG2, FBXO25/FBXO32 and DEPP1.
EGF activates EGFR.
EGFR activates GRB2.
GRB2 activates SOS2/SOS1.
SOS2/SOS1 activates NRAS.
NRAS activates BRAF/RAF1.
BRAF/RAF1 activates MAP2K1/MAP2K2 by phosphorylation.
MAP2K1/MAP2K2 activates MAPK3/MAPK1 by phosphorylation.
MAPK3/MAPK1 inhibits FOXO1 group by phosphorylation.

## Genes
PIK3CB (138142833): phosphatidylinositol-4,5-bisphosphate 3-kinase catalytic subunit alpha/beta/delta [K00922; EC 2.7.1.153]
PIK3CD (138154225): phosphatidylinositol-4,5-bisphosphate 3-kinase catalytic subunit alpha/beta/delta [K00922; EC 2.7.1.153]
PIK3CA (138174464): phosphatidylinositol-4,5-bisphosphate 3-kinase catalytic subunit alpha/beta/delta [K00922; EC 2.7.1.153]
G6PC3 (138143189): glucose-6-phosphatase [K01084; EC 3.1.3.9]
G6PC1 (138145929): glucose-6-phosphatase [K01084; EC 3.1.3.9]
G6PC2 (138155181): glucose-6-phosphatase [K01084; EC 3.1.3.9]
PTEN (138172156): phosphatidylinositol-3,4,5-trisphosphate 3-phosphatase and dual-specificity protein phosphatase PTEN [K01110; EC 3.1.3.16, 3.1.3.48, 3.1.3.67]
PCK1 (138149449): phosphoenolpyruvate carboxykinase (GTP) [K01596; EC 4.1.1.32]
PCK2 (138168914): phosphoenolpyruvate carboxykinase (GTP) [K01596; EC 4.1.1.32]
CDK2 (138154331): (RefSeq) cyclin-dependent kinase 2 isoform X1 [K02206; EC 2.7.11.22]
PIK3R2 (138143450): phosphoinositide-3-kinase regulatory subunit alpha/beta/delta [K02649]
138165020: phosphoinositide-3-kinase regulatory subunit alpha/beta/delta [K02649]
138165383: phosphoinositide-3-kinase regulatory subunit alpha/beta/delta [K02649]
PIK3R1 (138167502): phosphoinositide-3-kinase regulatory subunit alpha/beta/delta [K02649]
SOS2 (138156847): son of sevenless [K03099]
SOS1 (138177423): son of sevenless [K03099]
CAT (138163825): catalase [K03781; EC 1.11.1.6]
SKP2 (138167372): F-box and leucine-rich repeat protein 1 (S-phase kinase-associated protein 2) [K03875]
S1PR1 (138162941): sphingosine 1-phosphate receptor 1 [K04288]
S1PR4 (138174171): sphingosine 1-phosphate receptor 4 [K04293]
EGF (138170775): epidermal growth factor [K04357]
EGFR (138157940): (RefSeq) epidermal growth factor receptor [K04361; EC 2.7.10.1]
GRB2 (138152519): growth factor receptor-bound protein 2 [K04364]
BRAF (138160673): (RefSeq) serine\/threonine-protein kinase B-raf isoform X1 [K04365; EC 2.7.11.1]
RAF1 (138158036): (RefSeq) RAF proto-oncogene serine\/threonine-protein kinase [K04366; EC 2.7.11.1]
MAP2K1 (138169106): (RefSeq) dual specificity mitogen-activated protein kinase kinase 1 isoform X1 [K04368; EC 2.7.12.2]
MAP2K2 (138160244): (RefSeq) dual specificity mitogen-activated protein kinase kinase 2 isoform X1 [K04369; EC 2.7.12.2]
MAPK3 (138142603): (RefSeq) mitogen-activated protein kinase 3 isoform X1 [K04371; EC 2.7.11.24]
MAPK1 (138171419): (RefSeq) mitogen-activated protein kinase 1 [K04371; EC 2.7.11.24]
TGFBR2 (138161713): (RefSeq) TGF-beta receptor type-2 [K04388; EC 2.7.11.30]
FASLG (138144222): tumor necrosis factor ligand superfamily member 6 [K04389]
GADD45B (138152857): growth arrest and DNA-damage-inducible protein [K04402]
GADD45G (138161273): growth arrest and DNA-damage-inducible protein [K04402]
138164875: growth arrest and DNA-damage-inducible protein [K04402]
GADD45A (138165249): growth arrest and DNA-damage-inducible protein [K04402]
STK4 (138149024): (RefSeq) serine\/threonine-protein kinase 4 isoform X1 [K04411]
MAPK8 (138145585): (RefSeq) mitogen-activated protein kinase 8 isoform X1 [K04440; EC 2.7.11.24]
MAPK9 (138153422): (RefSeq) mitogen-activated protein kinase 9 isoform X1 [K04440; EC 2.7.11.24]
MAPK10 (138165197): (RefSeq) mitogen-activated protein kinase 10 isoform X1 [K04440; EC 2.7.11.24]
MAPK14 (138150120): (RefSeq) mitogen-activated protein kinase 14 isoform X1 [K04441; EC 2.7.11.24]
MAPK13 (138150124): (RefSeq) mitogen-activated protein kinase 13 isoform X1 [K04441; EC 2.7.11.24]
MAPK11 (138173051): (RefSeq) mitogen-activated protein kinase 11 [K04441; EC 2.7.11.24]
MAPK12 (138173052): (RefSeq) mitogen-activated protein kinase 12 isoform X1 [K04441; EC 2.7.11.24]
AKT3 (138143237): (RefSeq) RAC-gamma serine\/threonine-protein kinase [K04456; EC 2.7.11.1]
AKT2 (138154252): (RefSeq) RAC-beta serine\/threonine-protein kinase [K04456; EC 2.7.11.1]
AKT1 (138173755): (RefSeq) RAC-alpha serine\/threonine-protein kinase isoform X1 [K04456; EC 2.7.11.1]
CHUK (138148571): (RefSeq) inhibitor of nuclear factor kappa-B kinase subunit alpha isoform X1 [K04467; EC 2.7.11.10]
NLK (138162554): (RefSeq) serine\/threonine-protein kinase NLK [K04468; EC 2.7.11.24]
EP300 (138173026): E1A/CREB-binding protein [K04498; EC 2.3.1.48]
CREBBP (138175958): E1A/CREB-binding protein [K04498; EC 2.3.1.48]
SMAD4 (138173929): mothers against decapentaplegic homolog 4 [K04501]
CCND1 (138144947): G1/S-specific cyclin-D1 [K04503]
INS (138176514): insulin [K04526]
INSR (138164361): (RefSeq) insulin receptor isoform X1 [K04527; EC 2.7.10.1]
SOD2 (138147787): superoxide dismutase, Fe-Mn family [K04564; EC 1.15.1.1]
GRM1 (138147329): metabotropic glutamate receptor 1 [K04603]
TGFBR1 (138175346): (RefSeq) TGF-beta receptor type-1 isoform X1 [K04674; EC 2.7.11.30]
138160779: cyclin-dependent kinase inhibitor 2B [K04685]
STAT3 (138145962): signal transducer and activator of transcription 3 [K04692]
TNFSF10 (138157780): tumor necrosis factor ligand superfamily member 10 [K04721]
ATM (138155317): (RefSeq) serine-protein kinase ATM [K04728; EC 2.7.11.1]
IL7R (138167370): interleukin 7 receptor [K05072]
IGF1R (138169220): (RefSeq) insulin-like growth factor 1 receptor [K05087; EC 2.7.10.1]
IL6 (138161797): interleukin 6 [K05405]
IL10 (138150950): interleukin 10 [K05443]
IGF1 (138166749): insulin-like growth factor 1 [K05459]
CCNB1 (138167504): G2/mitotic-specific cyclin-B1 [K05868]
PDPK1 (138176766): (RefSeq) 3-phosphoinositide-dependent protein kinase 1 [K06276; EC 2.7.11.1]
CDKN2D (138157474): cyclin-dependent kinase inhibitor 2D [K06623]
CDKN1B (138171949): cyclin-dependent kinase inhibitor 1B [K06624]
CDKN1A (138150135): cyclin-dependent kinase inhibitor 1A [K06625]
PLK1 (138162297): (RefSeq) serine\/threonine-protein kinase PLK1 [K06631; EC 2.7.11.21]
138153099: E3 ubiquitin-protein ligase Mdm2 [K06643; EC 2.3.2.27]
MDM2 (138155852): E3 ubiquitin-protein ligase Mdm2 [K06643; EC 2.3.2.27]
IRS2 (138165782): insulin receptor substrate 2 [K07187]
IRS4 (138170994): insulin receptor substrate 2 [K07187]
138164938: 5'-AMP-activated protein kinase catalytic subunit alpha-2 isoform X1 [K07198; EC 2.7.11.31]
138165307: 5'-AMP-activated protein kinase catalytic subunit alpha-2-like [K07198; EC 2.7.11.31]
PRKAA1 (138167395): (RefSeq) 5'-AMP-activated protein kinase catalytic subunit alpha-1 isoform X1 [K07198; EC 2.7.11.31]
PRKAB1 (138156276): 5'-AMP-activated protein kinase, regulatory beta subunit [K07199]
PRKAB2 (138162776): 5'-AMP-activated protein kinase, regulatory beta subunit [K07199]
PRKAG3 (138151619): 5'-AMP-activated protein kinase, regulatory gamma subunit [K07200]
PRKAG2 (138158089): 5'-AMP-activated protein kinase, regulatory gamma subunit [K07200]
PRKAG1 (138164683): 5'-AMP-activated protein kinase, regulatory gamma subunit [K07200]
FOXO1 (138143406): forkhead box protein O1 [K07201]
IKBKB (138152084): (RefSeq) inhibitor of nuclear factor kappa-B kinase subunit beta isoform X1 [K07209; EC 2.7.11.10]
STK11 (138172308): (RefSeq) serine\/threonine-protein kinase STK11 isoform X1 [K07298; EC 2.7.11.1]
NRAS (138162824): GTPase NRas [K07828]
ATG12 (138161074): ubiquitin-like protein ATG12 [K08336]
GABARAPL2 (138160868): GABA(A) receptor-associated protein [K08341]
GABARAPL1 (138171933): GABA(A) receptor-associated protein [K08341]
GABARAP (138173951): GABA(A) receptor-associated protein [K08341]
PLK2 (138167508): (RefSeq) serine\/threonine-protein kinase PLK2 [K08861; EC 2.7.11.21]
138165046: serine\/threonine-protein kinase PLK3-like [K08862; EC 2.7.11.21]
138165411: serine\/threonine-protein kinase PLK3-like [K08862; EC 2.7.11.21]
PLK4 (138163701): (RefSeq) serine\/threonine-protein kinase PLK4 isoform X1 [K08863; EC 2.7.11.21]
CSNK1E (138156682): (RefSeq) casein kinase I isoform X1 [K08960; EC 2.7.11.1]
FOXG1 (138175339): forkhead box protein G [K09385]
FOXO3 (138152977): forkhead box protein O3 [K09408]
CCNG2 (138164695): cyclin G2 [K10146]
CCND2 (138171922): G1/S-specific cyclin-D2 [K10151]
FBXO25 (138144092): F-box protein 25/32 [K10305]
FBXO32 (138155988): F-box protein 25/32 [K10305]
RAG2 (138163426): recombination-activating protein 2 [K10988]
SIRT1 (138148675): NAD-dependent protein deacetylase sirtuin 1 [K11411; EC 2.3.1.286]
SETD7 (138175089): [histone H3]-lysine4 N-methyltransferase [K11431; EC 2.1.1.364]
PRMT1 (138173328): type I protein arginine methyltransferase [K11434; EC 2.1.1.319]
USP7 (138159329): ubiquitin carboxyl-terminal hydrolase 7 [K11838; EC 3.4.19.12]
FOXO4 (138141671): forkhead box protein O4 [K12358]
SGK1 (138153201): (RefSeq) serine\/threonine-protein kinase Sgk1 isoform X1 [K13302; EC 2.7.11.1]
SGK2 (138153470): (RefSeq) serine\/threonine-protein kinase Sgk2 [K13303; EC 2.7.11.1]
SGK3 (138170610): (RefSeq) serine\/threonine-protein kinase Sgk3 isoform X1 [K13304; EC 2.7.11.1]
TGFB1 (138153908): transforming growth factor beta-1 [K13375]
TGFB2 (138144641): transforming growth factor beta-2 [K13376]
TGFB3 (138164261): transforming growth factor beta-3 [K13377]
HOMER3 (138146292): homer [K15010]
138154339: homer [K15010]
HOMER1 (138167440): homer [K15010]
HOMER2 (138169342): homer [K15010]
BNIP3 (138172111): BCL2/adenovirus E1B 19 kDa protein-interacting protein 3 [K15464]
BCL6 (138157663): B-cell lymphoma 6 protein [K15618]
IRS1 (138174346): insulin receptor substrate 1 [K16172]
RBL2 (138157052): retinoblastoma-like protein 2 [K16332]
BCL2L11 (138151966): Bcl-2-like protein 11 [K16341]
KLF2 (138172360): krueppel-like factor 2 [K17845]
FOXO6 (138146336): forkhead box protein O6 [K17847]
AGAP2 (138155233): Arf-GAP with GTPase, ANK repeat and PH domain-containing protein 2 [K17848]
CCNB2 (138169056): G2/mitotic-specific cyclin-B2 [K21770]
CCNB3 (138141651): G2/mitotic-specific cyclin-B3 [K21771]
SMAD3 (138169096): mothers against decapentaplegic homolog 3 [K23605]
DEPP1 (138148548): protein DEPP1 [K27679]
